Xylose degradation

Organism: Beta vulgaris
Source: Plant Reactome R-BVU-1119451

Inferred computationally, by protein orthology, from the curated rice pathway; names of forms and residue numbers follow that pathway's proteins.

Parent pathway: Carbohydrate metabolism

Steps in order:

1. Xylose isomerase
D-xylose -> D-xylulose
Location: cytosol
Catalysed by: LOC104902429, xylose isomerase activity (EC 5.3.1.5)
Where:
  D-xylose = aldehydo-D-xylose
Followed by: step 2

2. Xylulokinase
ATP + D-xylulose -> ADP + D-xylulose 5-phosphate + H+
Location: cytosol
Catalysed by: xylulokinase, D-xylulokinase activity (EC 2.7.1.17)
Where:
  xylulokinase = any of Homologues of FGGY family of carbohydrate kinases (LOC_OS07G44660), Homologues of phosphotransferase (LOC_Os12g43664)
  Homologues of FGGY family of carbohydrate kinases (LOC_OS07G44660) = any of LOC104884499, LOC104884500
  Homologues of phosphotransferase (LOC_Os12g43664) = any of LOC104884499, LOC104884500

Members (3): LOC104884499, LOC104884500, LOC104902429